Organism: Vigna radiata

Inferred computationally, by protein orthology, from the curated rice pathway; names of forms and residue numbers follow that pathway's proteins.

Steps, following the curated links (steps without a link are placed after those that make their inputs):

1. dihydroneopterin aldolase
Reaction: dihydroneopterin -> glycolaldehyde + 6-hydroxymethyl-dihydropterin
Location: cytosol
Enzyme or catalyst: Homologues of dihydroneopterin aldolase (LOC_OS08G44210.1), dihydroneopterin aldolase activity (EC 4.1.2.25)
Where:
  dihydroneopterin = 7,8-dihydroneopterin
  Homologues of dihydroneopterin aldolase (LOC_OS08G44210.1) = any of LOC106757127, LOC106777055, LOC106773925
Next: step 2

2. 2-amino-4-hydroxy-6-hydroxymethyldihydropteridine pyrophosphokinase
Reaction: 6-hydroxymethyl-dihydropterin + ATP -> 2-amino-4-hydroxy-6-hydroxymethyl-7,8-dihydropteridine diphosphate + AMP
Location: cytosol
Enzyme or catalyst: LOC106753394, 2-amino-4-hydroxy-6-hydroxymethyldihydropteridine diphosphokinase activity (EC 2.7.6.3)
Where:
  2-amino-4-hydroxy-6-hydroxymethyl-7,8-dihydropteridine diphosphate = (2-amino-4-hydroxy-7,8-dihydropteridin-6-yl)methyl trihydrogen diphosphate
Next: step 3

3. Dihydropteroate synthase
Reaction: ABENZ + 2-amino-4-hydroxy-6-hydroxymethyl-7,8-dihydropteridine diphosphate -> 7,8-dihydropteroate + PPi
Location: cytosol
Enzyme or catalyst: dihydropteroate synthase, dihydropteroate synthase activity (EC 2.5.1.15)
Where:
  ABENZ = 4-aminobenzoic acid
  7,8-dihydropteroate = 7,8-dihydropteroic acid
  dihydropteroate synthase = any of LOC106753394, LOC106772174

4. dihydrofolate reductase
Reaction: DHF + NADPH + H+ -> NADP+ + THF
Location: cytosol
Enzyme or catalyst: Homologues of bifunctional dihydrofolate reductase-thymidylate synthase (LOC_OS12G26060.1), dihydrofolate reductase activity (EC 1.5.1.3)
Where:
  DHF = dihydrofolate(2-)
  THF = (6S)-5,6,7,8-tetrahydrofolate(2-)
  Homologues of bifunctional dihydrofolate reductase-thymidylate synthase (LOC_OS12G26060.1) = any of LOC106762733, LOC106755099, LOC106765682
Next: step 6, step 5
Leads on, in another pathway, to: Glycine hydroxymethyltransferase; Glycine hydroxymethyltransferase II

5. tetrahydrofolate synthase
Reaction: ATP + L-Glu + THF -> ADP + Pi + THF-L-glutamate
Location: cytosol
Enzyme or catalyst: tetrahydrofolate synthase, tetrahydrofolylpolyglutamate synthase activity (EC 6.3.2.17)
Where:
  L-Glu = L-glutamate(1-)
  THF-L-glutamate = 5,6,7,8-tetrahydrofolyl-L-glutamic acid
  tetrahydrofolate synthase = any of LOC106765205, LOC106768412

6. folylpolyglutamate synthetase
Reaction: ATP + a tetrahydrofolate polyglutamate + L-Glu -> ADP + Pi + a tetrahydrofolate polyglutamate
Location: cytosol
Enzyme or catalyst: tetrahydrofolate synthase, tetrahydrofolylpolyglutamate synthase activity (EC 6.3.2.17)
Follows, from another pathway: Glycine hydroxymethyltransferase

7. an N10-formyl-tetrahydrofolate+ADP+phosphate->a tetrahydrofolate polyglutamate+ATP+formate
Reaction: an N10-formyl-tetrahydrofolate + ADP + Pi -> a tetrahydrofolate polyglutamate + ATP + HCOOH
Location: cytosol
Enzyme or catalyst: LOC106772396
Where:
  HCOOH = formate

Members (11): LOC106753394, LOC106755099, LOC106757127, LOC106762733, LOC106765205, LOC106765682, LOC106768412, LOC106772174, LOC106772396, LOC106773925, LOC106777055

These steps make up the pathway: Tetrahydrofolate biosynthesis II
Plant Reactome R-VRA-1119523; GO: tetrahydrofolate biosynthetic process (GO:0046654)

Parent pathway: Cofactor biosyntheses